S-adenosyl-L-methionine cycle II

Organism: Tarenaya hassleriana
Source: SpiderflowerCyc enzyme list, placed on PMN pathways by enzyme name (computationally predicted pathway/genome database)

Reactions in order:
1. ATP + L-methionine + H2O => S-adenosyl-L-methionine + phosphate + diphosphate (EC 2.5.1.6; S-ADENMETSYN-RXN)
   enzyme: methionine adenosyltransferase, encoded by LOC104816353, LOC104817440, LOC104825929, LOC104802127, LOC104802614, LOC104826917, LOC104805216, LOC104827655
   follows step 4
2. S-adenosyl-L-methionine + a demethylated methyl acceptor => S-adenosyl-L-homocysteine + a methylated methyl acceptor + H+ (EC 2.1.1; RXN-7605)
   no enzyme is linked to this step in the database
3. S-adenosyl-L-homocysteine + H2O => L-homocysteine + adenosine (EC 3.3.1.1; ADENOSYLHOMOCYSTEINASE-RXN)
   enzyme: adenosylhomocysteinase, encoded by LOC104822224, LOC104804797, LOC104808692
4. 5-methyltetrahydropteroyl tri-L-glutamate + L-homocysteine => tetrahydropteroyl tri-L-glutamate + L-methionine (EC 2.1.1.14; HOMOCYSMET-RXN)
   enzyme: cobalamin-independent homocysteine transmethylase, encoded by LOC104815062, LOC104820786, LOC104799778, LOC104823779, LOC104800239, LOC104825282, LOC104802877, LOC104827256, LOC104805775

Genes (20): LOC104816353, LOC104817440, LOC104825929, LOC104802127, LOC104802614, LOC104826917, LOC104805216, LOC104827655, LOC104822224, LOC104804797, LOC104808692, LOC104815062, LOC104820786, LOC104799778, LOC104823779, LOC104800239, LOC104825282, LOC104802877, LOC104827256, LOC104805775

Identifier: PWY-5041
Synonyms: activated methyl cycle; SAM cycle
Pathway class: S-adenosyl-L-methionine Biosynthesis
Evidence in the reference record: computational

Summary (from the reference record of this pathway):
About 20% of methionine is used as a building block of proteins, and the rest of the methionine pool is converted to S-adenosyl-L-methionine (SAM) which is a methyl donor used for many cellular transmethylation reactions. Utilization of the methyl group of SAM is coupled by recycling of the homocysteinyl moiety and regeneration of methionine via the S-adenosyl-L-methionine cycle II (SAM cycle), also known as the activated methyl cycle. Within the SAM cycle, upon donating the methyl group, SAM is converted to S-adenosyl-L-homocysteine (SAH). SAH is then hydrolyzed to homocysteine by SAH hydrolase. The SAH hydrolase reaction is reversible and the equilibrium favors the synthesis of SAH not the hydrolysis of SAH. Thus removal of the hydrolysis products, homocysteine and adenosine, is critical to continual the SAM cycle, which is achieved by metabolizing homocysteine to methione via methione synthase. SAM is then regenerated from methionine to finish the cycle. The pathway is believed to occur universally in many organisms and is located in the cytosol[PMID 15024005]. The SAM cycle was shown to operate in young tea leaves where caffeine biosynthesis also occurs. The methyl group donated by SAM and the adenosine released from SAH were both incorporated to caffeine [PMID 11418110]. The methyl group is used in the three N-methylation steps of caffeine biosynthesis, whereas adenosine is one of the sources of the purine ring of caffeine.
